Arginine and proline metabolism in Loktanella rosea DSM 29591
Subsystem of EMBL GEMs Loktanella rosea DSM 29591, a genome-scale metabolic model of Loktanella rosea DSM 29591. It holds 44 reactions and 37 genes.
The model file names no subsystems; reactions are grouped by the subsystem or pathway that their identifiers have in BiGG, VMH, KEGG or MetaCyc, so a group may be only a fragment of its pathway.

- N2-Acetyl-L-ornithine + H2O -> Acetate + Ornithine in the cytosol. Acetylornithine deacetylase (EC 3.5.1.16), encoded by WP_076660657.1.
- Carbamoyl phosphate + Ornithine <-> L-Citrulline + H+ + Phosphate in the cytosol. Ornithine carbamoyltransferase (EC 2.1.3.3), encoded by WP_076661121.1.
- L-Aspartate + ATP + L-Citrulline -> AMP + N(omega)-(L-Arginino)succinate + H+ + Diphosphate in the cytosol. Argininosuccinate synthase (EC 6.3.4.5), encoded by WP_076658409.1 or WP_076660366.1.
- N(omega)-(L-Arginino)succinate <-> L-Arginine + Fumarate in the cytosol. Argininosuccinate lyase (EC 4.3.2.1), encoded by WP_076659489.1.
- L-Arginine + H+ -> Agmatine + CO2 in the cytosol. Arginine decarboxylase (EC 4.1.1.19), encoded by WP_076660734.1.
- Agmatine + H2O -> Putrescine + Urea in the cytosol. Agmatinase (EC 3.5.3.11), encoded by WP_076658686.1 or WP_076659797.1.
- 2-Oxoglutarate + Putrescine -> 4-Aminobutanal + L-Glutamate in the cytosol. Putrescine Transaminase (EC 2.6.1.82), no gene assigned.
- 4-Aminobutanal + H2O + NAD+ -> 4-Aminobutanoate + 2 H+ + NADH in the cytosol. Aminobutyraldehyde dehydrogenase (EC 1.2.1.3), encoded by WP_076660899.1.
- 4-Aminobutanoate + 2-Oxoglutarate -> L-Glutamate + Succinic semialdehyde in the cytosol. 4-aminobutyrate transaminase (EC 2.6.1.19), encoded by WP_076661123.1.
- Acetyl-CoA + L-Glutamate -> N-Acetyl-L-glutamate + CoA + H+ in the cytosol. N-acetylglutamate synthase (EC 2.3.1.1), encoded by WP_076660414.1.
- N-Acetyl-L-glutamate + ATP -> N-Acetyl-L-glutamyl 5-phosphate + ADP in the cytosol. Acetylglutamate kinase (EC 2.7.2.8), encoded by WP_055295624.1.
- N-Acetyl-L-glutamate 5-semialdehyde + NADP+ + Phosphate <-> N-Acetyl-L-glutamyl 5-phosphate + H+ + NADPH in the cytosol. N-acetyl-g-glutamyl-phosphate reductase (EC 1.2.1.38), no gene assigned.
- N2-Acetyl-L-ornithine + 2-Oxoglutarate <-> N-Acetyl-L-glutamate 5-semialdehyde + L-Glutamate in the cytosol. Acetylornithine transaminase (EC 2.6.1.11), encoded by WP_076661123.1.
- N-Acetyl-L-glutamate 5-semialdehyde + H2O -> Acetate + L-Glutamate 5-semialdehyde in the cytosol. N-acetylornithine deacetylase, encoded by WP_076660657.1.
- L-Glutamate 5-semialdehyde -> 1-Pyrroline-5-carboxylate + H+ + H2O in the cytosol. L-glutamate 5-semialdehyde dehydratase (spontaneous), spontaneous (no gene).
- 1-Pyrroline-5-carboxylate + 2 H2O + NAD+ -> L-Glutamate + H+ + NADH in the cytosol. 1-pyrroline-5-carboxylate dehydrogenase (EC 1.5.1.12), encoded by WP_076659239.1.
- ATP + L-Glutamate -> ADP + L-Glutamate 5-phosphate in the cytosol. Glutamate 5-kinase (EC 2.7.2.11), encoded by WP_076658388.1.
- L-Glutamate 5-phosphate + H+ + NADPH -> L-Glutamate 5-semialdehyde + NADP+ + Phosphate in the cytosol. Glutamate-5-semialdehyde dehydrogenase (EC 1.2.1.41), encoded by WP_076658389.1.
- L-Glutamate + 2-keto-4-methylthiobutyrate -> 2-Oxoglutarate + L-Methionine in the cytosol. 2-keto-4-methylthiobutyrate transamination (EC 2.6.1.5, 2.6.1.57), encoded by WP_076659473.1 or WP_076660730.1.
- 2-Oxoglutarate + Ornithine -> L-Glutamate + L-Glutamate 5-semialdehyde in the cytosol. Ornithine transaminase (EC 2.6.1.13), encoded by WP_076661123.1.
- 2-Oxoglutarate + N2-Succinyl-L-ornithine -> L-Glutamate + N2-Succinyl-L-glutamate 5-semialdehyde in the cytosol. Succinylornithine transaminase (EC 2.6.1.81), encoded by WP_076661123.1.
- H2O + NAD+ + N2-Succinyl-L-glutamate 5-semialdehyde -> 2 H+ + NADH + N2-Succinyl-L-glutamate in the cytosol. Succinylglutamic semialdehyde dehydrogenase (EC 1.2.1.71), no gene assigned.
- H2O + N2-Succinyl-L-glutamate -> L-Glutamate + Succinate in the cytosol. Succinylglutamate desuccinylase (EC 3.5.1.96), no gene assigned.
- 1-Pyrroline-5-carboxylate + 2 H+ + NADPH -> NADP+ + L-Proline in the cytosol. Pyrroline-5-carboxylate reductase (EC 1.5.1.2), encoded by WP_076659080.1.
- FAD + L-Proline -> 1-Pyrroline-5-carboxylate + FADH2 + H+ in the cytosol. Proline dehydrogenase (EC 1.5.99.8), encoded by WP_076659239.1.
- 1-Pyrroline-5-carboxylate + 2 H+ + NADH -> NAD+ + L-Proline in the cytosol. Pyrroline-5-carboxylate reductase(nadh) (EC 1.5.99.8), encoded by WP_076659080.1.
- H+ + NADH + Succinic semialdehyde <-> Gamma-hydroxybutyrate + NAD+ in the cytosol. Gamma-hydroxybutyrate dehydrogenase (NADH) (EC 1.1.1.61), encoded by WP_084190870.1.
- H2O + NAD+ + Succinic semialdehyde -> 2 H+ + NADH + Succinate in the cytosol. Succinate-semialdehyde dehydrogenase (NAD) (EC 1.2.1.24), encoded by WP_076658108.1 or WP_076659332.1 or WP_076660779.1 or WP_076660797.1 or WP_084190870.1.
- H2O + NADP+ + Succinic semialdehyde -> 2 H+ + NADPH + Succinate in the cytosol. Succinate-semialdehyde dehydrogenase (NADP) (EC 1.2.1.79), encoded by WP_076658108.1 or WP_076658814.1 or WP_076659332.1 or WP_076660143.1 or WP_076660779.1 or WP_076660797.1.
- S-Adenosylmethioninamine + Putrescine -> 5-Methylthioadenosine + H+ + Spermidine in the cytosol. Spermidine synthase (EC 2.5.1.16), encoded by WP_076661194.1.
- 5-Methylthioadenosine + Phosphate -> Adenine + 5-Methylthio-5-deoxy-D-ribose 1-phosphate in the cytosol. 5  methylthioadenosine phosphorylase (EC 2.4.2.28), encoded by WP_076661069.1.
- 5-Methylthio-5-deoxy-D-ribose 1-phosphate <-> 5-Methylthio-5-deoxy-D-ribulose 1-phosphate in the cytosol. 5-methylthioribose-1-phosphate isomerase (EC 5.3.1.23), no gene assigned.
- 5-Methylthio-5-deoxy-D-ribulose 1-phosphate -> H2O + 2,3-diketo-5-methylthio-1-phosphopentane in the cytosol. 5-Methylthio-5-deoxy-D-ribulose 1-phosphate dehydratase (EC 4.2.1.109), no gene assigned.
- 3 H2O + 2 NAD+ + 2,3-diketo-5-methylthio-1-phosphopentane -> Formate + 4 H+ + 2 NADH + Phosphate + 2-keto-4-methylthiobutyrate in the cytosol. 2,3-diketo-5-methylthio-1-phosphopentane degradation reaction, no gene assigned.
- L-Arginine + Pyruvate <-> L-Alanine + 2-Oxoarginine in the cytosol. L Arginine pyruvate transaminase (EC 2.6.1.84), encoded by WP_076658255.1.
- H+ + 2-Oxoarginine -> CO2 + 4-Guanidinobutanal in the cytosol. Oxoarginine decarboxylase (EC 4.1.1.75), encoded by WP_076657995.1.
- H2O + NAD+ + 4-Guanidinobutanal -> 2 H+ + NADH + 4 Guanidinobutanoate in the cytosol. 4 Guanidinobutanoate (EC 1.2.1.54), no gene assigned.
- H2O + 4 Guanidinobutanoate -> 4-Aminobutanoate + Urea in the cytosol. 4-Guanidinobutanoate amidinohydrolase (EC 3.5.3.7), encoded by WP_076658560.1.
- L-Arginine + Succinyl-CoA -> CoA + H+ + N2-Succinyl-L-arginine in the cytosol. Arginine succinyltransferase (EC 2.3.1.109), no gene assigned.
- 2 H+ + 2 H2O + N2-Succinyl-L-arginine -> CO2 + 2 Ammonium + N2-Succinyl-L-ornithine in the cytosol. Succinylarginine dihydrolase (EC 3.5.3.23), encoded by WP_076661123.1.
- Ornithine -> Ammonium + L-Proline in the cytosol. Ornithine cyclodeaminase (EC 4.3.1.12), encoded by WP_076658416.1 or WP_076660905.1.
- S-Adenosyl-L-methionine + H+ -> S-Adenosylmethioninamine + CO2 in the cytosol. Adenosylmethionine decarboxylase (EC 4.1.1.50), no gene assigned.
- H2O + L-Prolinylglycine -> Glycine + L-Proline in the cytosol. Aminopeptidase (pro-gly), encoded by WP_076657987.1 or WP_076658549.1 or WP_076659544.1.
- 2 ATP + L-Glutamine + H2O + Bicarbonate -> 2 ADP + Carbamoyl phosphate + L-Glutamate + 2 H+ + Phosphate in the cytosol. Carbamoyl-phosphate synthase (glutamine-hydrolysing) (EC 6.3.5.5), encoded by WP_076658010.1 or WP_076661105.1 or (WP_076658010.1 and WP_076661105.1).